A KEGG organism pathway
Organism: Xanthomonas fragariae (Prokaryotes > Bacteria > other Gammaproteobacteria > Xanthomonas)
Projected from a reference pathway through KEGG orthologs, so not all of it need apply to this organism.

[Reactions]
L-Methionine => S-Adenosyl-L-methionine. Orthophosphate + Diphosphate + S-Adenosyl-L-methionine <=> ATP + L-Methionine + H2O (R00177, EC 2.5.1.6). Catalysed by S-adenosylmethionine synthetase: BER92_04580.
cis-beta-D-Glucosyl-2-hydroxycinnamate => cis-2-Hydroxycinnamate. cis-beta-D-Glucosyl-2-hydroxycinnamate + H2O <=> cis-2-Hydroxycinnamate + D-Glucose (R04998, EC 3.2.1.21). Catalysed by beta-glucosidase: BER92_10775, BER92_13775, BER92_18215.
3-Dehydroshikimate => 3,5-Dehydroshikimate. 3-Dehydroshikimate + NADP+ <=> 3,5-Dehydroshikimate + NADPH + H+ (R12885, EC 1.1.1.25). Catalysed by shikimate dehydrogenase: BER92_18530.

The pathway described above: Biosynthesis of various plant secondary metabolites - Xanthomonas fragariae
KEGG pathway xfr00999
Class: Metabolism > Biosynthesis of other secondary metabolites
